A KEGG organism pathway
Organism: Gordonia insulae (Prokaryotes > Bacteria > Actinomycetota > Gordonia)
Genes are placed on KEGG's reference pathway by orthology. The organism may not use every step.

Reaction sequence 1:
1) 5-Phospho-alpha-D-ribose 1-diphosphate + L-Glutamine => 5-Phosphoribosylamine. 5-Phosphoribosylamine + Diphosphate + L-Glutamate <=> L-Glutamine + 5-Phospho-alpha-D-ribose 1-diphosphate + H2O (R01072, EC 2.4.2.14). Catalysed by amidophosphoribosyltransferase: purF (D7316_02335).
2) 5-Phosphoribosylamine => 5'-Phosphoribosylglycinamide. ATP + 5-Phosphoribosylamine + Glycine <=> ADP + Orthophosphate + 5'-Phosphoribosylglycinamide (R04144, EC 6.3.4.13). Catalysed by phosphoribosylamine---glycine ligase: purD (D7316_02677).
3) 5'-Phosphoribosylglycinamide => 5'-Phosphoribosyl-N-formylglycinamide. 10-Formyltetrahydrofolate + 5'-Phosphoribosylglycinamide <=> Tetrahydrofolate + 5'-Phosphoribosyl-N-formylglycinamide (R04325, EC 2.1.2.2). Catalysed by phosphoribosylglycinamide formyltransferase 1: purN (D7316_01855). Alternatively: Formate + ATP + 5'-Phosphoribosylglycinamide <=> ADP + Orthophosphate + 5'-Phosphoribosyl-N-formylglycinamide (R06974, EC 6.3.1.21). Catalysed by phosphoribosylglycinamide formyltransferase 2: purT (D7316_04443).
4) 5'-Phosphoribosyl-N-formylglycinamide => 2-(Formamido)-N1-(5'-phosphoribosyl)acetamidine. ATP + 5'-Phosphoribosyl-N-formylglycinamide + L-Glutamine + H2O <=> ADP + Orthophosphate + 2-(Formamido)-N1-(5'-phosphoribosyl)acetamidine + L-Glutamate (R04463, EC 6.3.5.3). Catalysed by phosphoribosylformylglycinamidine synthase subunit PurS: purS (D7316_02662); phosphoribosylformylglycinamidine synthase subunit PurQ / glutaminase: purQ (D7316_02661); phosphoribosylformylglycinamidine synthase subunit PurL: purL (D7316_02419).
5) 2-(Formamido)-N1-(5'-phosphoribosyl)acetamidine => Aminoimidazole ribotide. ATP + 2-(Formamido)-N1-(5'-phosphoribosyl)acetamidine <=> ADP + Orthophosphate + Aminoimidazole ribotide (R04208, EC 6.3.3.1). Catalysed by phosphoribosylformylglycinamidine cyclo-ligase: purM (D7316_02334).
6) Aminoimidazole ribotide => 5-Carboxyamino-1-(5-phospho-D-ribosyl)imidazole. ATP + Aminoimidazole ribotide + HCO3- <=> ADP + Orthophosphate + 5-Carboxyamino-1-(5-phospho-D-ribosyl)imidazole (R07404, EC 6.3.4.18). Catalysed by 5-(carboxyamino)imidazole ribonucleotide synthase: purK (D7316_01418).
7) 5-Carboxyamino-1-(5-phospho-D-ribosyl)imidazole <=> 1-(5-Phospho-D-ribosyl)-5-amino-4-imidazolecarboxylate (R07405, EC 5.4.99.18). Catalysed by 5-(carboxyamino)imidazole ribonucleotide mutase: purE (D7316_01417).
8) 1-(5-Phospho-D-ribosyl)-5-amino-4-imidazolecarboxylate <=> 1-(5'-Phosphoribosyl)-5-amino-4-(N-succinocarboxamide)-imidazole. ATP + 1-(5-Phospho-D-ribosyl)-5-amino-4-imidazolecarboxylate + L-Aspartate <=> ADP + Orthophosphate + 1-(5'-Phosphoribosyl)-5-amino-4-(N-succinocarboxamide)-imidazole (R04591, EC 6.3.2.6). Catalysed by phosphoribosylaminoimidazole-succinocarboxamide synthase: purC (D7316_02667).
9) 1-(5'-Phosphoribosyl)-5-amino-4-(N-succinocarboxamide)-imidazole <=> 1-(5'-Phosphoribosyl)-5-amino-4-imidazolecarboxamide. 1-(5'-Phosphoribosyl)-5-amino-4-(N-succinocarboxamide)-imidazole <=> Fumarate + 1-(5'-Phosphoribosyl)-5-amino-4-imidazolecarboxamide (R04559, EC 4.3.2.2). Catalysed by adenylosuccinate lyase: purB (D7316_02669).
10) 1-(5'-Phosphoribosyl)-5-amino-4-imidazolecarboxamide => 1-(5'-Phosphoribosyl)-5-formamido-4-imidazolecarboxamide. 10-Formyltetrahydrofolate + 1-(5'-Phosphoribosyl)-5-amino-4-imidazolecarboxamide <=> Tetrahydrofolate + 1-(5'-Phosphoribosyl)-5-formamido-4-imidazolecarboxamide (R04560, EC 2.1.2.3). Catalysed by phosphoribosylaminoimidazolecarboxamide formyltransferase / IMP cyclohydrolase: purH (D7316_01854).
11) 1-(5'-Phosphoribosyl)-5-formamido-4-imidazolecarboxamide <=> IMP. IMP + H2O <=> 1-(5'-Phosphoribosyl)-5-formamido-4-imidazolecarboxamide (R01127, EC 3.5.4.10). Catalysed by phosphoribosylaminoimidazolecarboxamide formyltransferase / IMP cyclohydrolase: purH.

Reaction sequence 2:
1) Xanthine => Urate. Xanthine + NAD+ + H2O <=> Urate + NADH + H+ (R02103, EC 1.17.1.4). Catalysed by xanthine dehydrogenase YagR molybdenum-binding subunit: yagR (D7316_03249); xanthine dehydrogenase YagS FAD-binding subunit: yagS (D7316_03248); xanthine dehydrogenase YagT iron-sulfur-binding subunit: yagT (D7316_03247).
2) Urate => 5-Hydroxyisourate. Urate + NADH + H+ + Oxygen <=> 5-Hydroxyisourate + NAD+ + H2O (R09514, EC 1.14.13.113). Catalysed by FAD-dependent urate hydroxylase: hpxO_2 (D7316_05395).
3) 5-Hydroxyisourate => 5-Hydroxy-2-oxo-4-ureido-2,5-dihydro-1H-imidazole-5-carboxylate. 5-Hydroxyisourate + H2O <=> 5-Hydroxy-2-oxo-4-ureido-2,5-dihydro-1H-imidazole-5-carboxylate (R06601, EC 3.5.2.17). Catalysed by 5-hydroxyisourate hydrolase: hiuH (D7316_01442).
4) 5-Hydroxy-2-oxo-4-ureido-2,5-dihydro-1H-imidazole-5-carboxylate => (S)-Allantoin. 5-Hydroxy-2-oxo-4-ureido-2,5-dihydro-1H-imidazole-5-carboxylate <=> (S)-Allantoin + CO2 (R06604, EC 4.1.1.97). Catalysed by 2-oxo-4-hydroxy-4-carboxy-5-ureidoimidazoline decarboxylase: uao (D7316_01441).
5) (S)-Allantoin <=> Allantoate. (S)-Allantoin + H2O <=> Allantoate (R02425, EC 3.5.2.5). Catalysed by allantoinase: pgdA (D7316_00634).
6) Allantoate <=> Urea. Allantoate + H2O <=> (S)-Ureidoglycolate + Urea (R02422, EC 3.5.3.4). Catalysed by allantoicase: alc (D7316_04460).

Reaction sequence 3 (genes listed for only part of it):
1) AMP => IMP. Reaction R00181. No gene is listed for this step.
2) IMP => Inosine. IMP + H2O <=> Inosine + Orthophosphate (R01126, EC 3.1.3.5). Catalysed by 5'-nucleotidase: nagD_2 (D7316_02906).
3) From the substrate of step 1: AMP => Adenosine. AMP + H2O <=> Adenosine + Orthophosphate (R00183, EC 3.1.3.5). Catalysed by 5'-nucleotidase: nagD_2.
4) Adenosine => Inosine. Adenosine + H2O <=> Inosine + Ammonia (R01560, EC 3.5.4.4). Catalysed by adenosine deaminase: add (D7316_01479); purine-nucleoside/S-methyl-5'-thioadenosine phosphorylase / adenosine deaminase: D7316_00279.
5) Inosine <=> Hypoxanthine. Inosine + Orthophosphate <=> Hypoxanthine + alpha-D-Ribose 1-phosphate (R01863, EC 2.4.2.1). Catalysed by purine-nucleoside phosphorylase: punA (D7316_01472); purine-nucleoside/S-methyl-5'-thioadenosine phosphorylase / adenosine deaminase: D7316_00279.
6) Hypoxanthine => Xanthine. Hypoxanthine + NAD+ + H2O <=> Xanthine + NADH + H+ (R01768, EC 1.17.1.4). Catalysed by xanthine dehydrogenase YagR molybdenum-binding subunit: yagR; xanthine dehydrogenase YagS FAD-binding subunit: yagS; xanthine dehydrogenase YagT iron-sulfur-binding subunit: yagT.
7) Xanthine => Urate. Reaction R02103 (yagR, yagS, yagT), as in step 1 of reaction sequence 2.

Reaction sequence 4:
1) IMP => Xanthosine 5'-phosphate. IMP + NAD+ + H2O <=> Xanthosine 5'-phosphate + NADH + H+ (R01130, EC 1.1.1.205). Catalysed by IMP dehydrogenase: D7316_01530, guaB_2 (D7316_01531).
2) Xanthosine 5'-phosphate => GMP. ATP + Xanthosine 5'-phosphate + Ammonia <=> AMP + Diphosphate + GMP (R01230, EC 6.3.5.2). Catalysed by GMP synthase (glutamine-hydrolysing): guaA_2 (D7316_01526). Alternatively: ATP + Xanthosine 5'-phosphate + L-Glutamine + H2O <=> AMP + Diphosphate + GMP + L-Glutamate (R01231, EC 6.3.5.2). Catalysed by GMP synthase (glutamine-hydrolysing): guaA_2.
3) GMP <=> GDP. ATP + GMP <=> ADP + GDP (R00332, EC 2.7.4.8). Catalysed by guanylate kinase: gmk (D7316_00869).
4) GDP <=> GTP. ATP + GDP <=> ADP + GTP (R00330, EC 2.7.4.6). Catalysed by nucleoside-diphosphate kinase: ndkA (D7316_00570).

Reaction sequence 5:
1) IMP => N6-(1,2-Dicarboxyethyl)-AMP. GTP + IMP + L-Aspartate <=> GDP + Orthophosphate + N6-(1,2-Dicarboxyethyl)-AMP (R01135, EC 6.3.4.4). Catalysed by adenylosuccinate synthase: purA (D7316_04440).
2) N6-(1,2-Dicarboxyethyl)-AMP => AMP. N6-(1,2-Dicarboxyethyl)-AMP <=> Fumarate + AMP (R01083, EC 4.3.2.2). Catalysed by adenylosuccinate lyase: purB.
3) AMP <=> ADP. ATP + AMP <=> 2 ADP (R00127, EC 2.7.4.3). Catalysed by adenylate kinase: adk (D7316_05017).
4) ADP <=> ATP. ATP + NDP <=> ADP + Nucleoside triphosphate (R00331, EC 2.7.4.6). Catalysed by nucleoside-diphosphate kinase: ndkA.

Reaction sequence 6:
1) ADP => dADP. dADP + Thioredoxin disulfide + H2O <=> Thioredoxin + ADP (R02017, EC 1.17.4.1). Catalysed by ribonucleoside-diphosphate reductase alpha chain: nrdE (D7316_05400); ribonucleoside-diphosphate reductase beta chain: nrdB (D7316_02984), nrdF2 (D7316_05401).
2) dADP <=> dATP. ATP + dADP <=> ADP + dATP (R01137, EC 2.7.4.6). Catalysed by nucleoside-diphosphate kinase: ndkA.
3) New starting compound: GDP => dGDP. dGDP + Thioredoxin disulfide + H2O <=> GDP + Thioredoxin (R02019, EC 1.17.4.1). Catalysed by ribonucleoside-diphosphate reductase alpha chain: nrdE; ribonucleoside-diphosphate reductase beta chain: nrdB, nrdF2.
4) dGDP <=> dGTP. ATP + dGDP <=> ADP + dGTP (R01857, EC 2.7.4.6). Catalysed by nucleoside-diphosphate kinase: ndkA.
5) New starting compound: CDP => dCDP. dCDP + Thioredoxin disulfide + H2O <=> Thioredoxin + CDP (R02024, EC 1.17.4.1). Catalysed by ribonucleoside-diphosphate reductase alpha chain: nrdE; ribonucleoside-diphosphate reductase beta chain: nrdB, nrdF2.
6) dCDP => dCTP. ATP + dCDP <=> ADP + dCTP (R02326, EC 2.7.4.6). Catalysed by nucleoside-diphosphate kinase: ndkA.
7) New starting compound: UDP => dUDP. dUDP + Thioredoxin disulfide + H2O <=> Thioredoxin + UDP (R02018, EC 1.17.4.1). Catalysed by ribonucleoside-diphosphate reductase alpha chain: nrdE; ribonucleoside-diphosphate reductase beta chain: nrdB, nrdF2.
8) dUDP => dUTP. ATP + dUDP <=> ADP + dUTP (R02331, EC 2.7.4.6). Catalysed by nucleoside-diphosphate kinase: ndkA.

Reaction sequence 7:
1) GMP => Guanosine. GMP + H2O <=> Guanosine + Orthophosphate (R01227, EC 3.1.3.5). Catalysed by 5'-nucleotidase: nagD_2.
2) Guanosine <=> Guanine. Guanosine + Orthophosphate <=> Guanine + alpha-D-Ribose 1-phosphate (R02147, EC 2.4.2.1). Catalysed by purine-nucleoside phosphorylase: punA; purine-nucleoside/S-methyl-5'-thioadenosine phosphorylase / adenosine deaminase: D7316_00279.
3) Guanine => Xanthine. Guanine + H2O <=> Xanthine + Ammonia (R01676, EC 3.5.4.3). Catalysed by guanine deaminase: guaD_2 (D7316_04134).
4) Xanthine => Urate. Reaction R02103 (yagR, yagS, yagT), as in step 1 of reaction sequence 2.

Further reactions:
* D-Ribose 5-phosphate => 5-Phospho-alpha-D-ribose 1-diphosphate. ATP + D-Ribose 5-phosphate <=> AMP + 5-Phospho-alpha-D-ribose 1-diphosphate (R01049, EC 2.7.6.1). Catalysed by ribose-phosphate pyrophosphokinase: prs (D7316_01705).
* 1-(5'-Phosphoribosyl)-5-amino-4-imidazolecarboxamide <=> 5-Amino-4-imidazolecarboxyamide. 1-(5'-Phosphoribosyl)-5-amino-4-imidazolecarboxamide + Diphosphate <=> 5-Amino-4-imidazolecarboxyamide + 5-Phospho-alpha-D-ribose 1-diphosphate (R04378, EC 2.4.2.7). Catalysed by adenine phosphoribosyltransferase: apt (D7316_00832).
* Adenine => Hypoxanthine. Adenine + H2O <=> Hypoxanthine + Ammonia (R01244, EC 3.5.4.2). Catalysed by adenine deaminase: D7316_01494.
* Hypoxanthine => IMP. IMP + Diphosphate <=> Hypoxanthine + 5-Phospho-alpha-D-ribose 1-diphosphate (R01132, EC 2.4.2.8). Catalysed by hypoxanthine phosphoribosyltransferase: hpt (D7316_04469).
* Adenine <=> Deoxyadenosine. Deoxyadenosine + Orthophosphate <=> Adenine + 2-Deoxy-D-ribose 1-phosphate (R02557, EC 2.4.2.1). Catalysed by purine-nucleoside phosphorylase: punA.
* dAMP <=> dADP. ATP + dAMP <=> ADP + dADP (R01547, EC 2.7.4.3). Catalysed by adenylate kinase: adk.
* dAMP <=> Deoxyadenosine. dAMP + H2O <=> Deoxyadenosine + Orthophosphate (R02088, EC 3.1.3.5). Catalysed by 5'-nucleotidase: nagD_2.
* Deoxyadenosine => Deoxyinosine. Deoxyadenosine + H2O <=> Deoxyinosine + Ammonia (R02556, EC 3.5.4.4). Catalysed by adenosine deaminase: add.
* Deoxyinosine <=> Hypoxanthine. Deoxyinosine + Orthophosphate <=> Hypoxanthine + 2-Deoxy-D-ribose 1-phosphate (R02748, EC 2.4.2.1). Catalysed by purine-nucleoside phosphorylase: punA.
* AMP <=> Adenine. AMP + Diphosphate <=> Adenine + 5-Phospho-alpha-D-ribose 1-diphosphate (R00190, EC 2.4.2.7). Catalysed by adenine phosphoribosyltransferase: apt.
* Inosine => Hypoxanthine. Inosine + H2O <=> Hypoxanthine + D-Ribose (R01770, EC 3.2.2.1). Catalysed by purine nucleosidase: rihA (D7316_00967).
* Adenosine <=> AMP. ATP + Adenosine <=> ADP + AMP (R00185, EC 2.7.1.20). Catalysed by adenosine kinase: adoK (D7316_00225).
* Adenosine => Adenine. Adenosine + H2O <=> Adenine + D-Ribose (R01245, EC 3.2.2.1). Catalysed by purine nucleosidase: rihA.
* Adenosine <=> Adenine. Adenosine + Orthophosphate <=> Adenine + alpha-D-Ribose 1-phosphate (R01561, EC 2.4.2.1). Catalysed by purine-nucleoside phosphorylase: punA; purine-nucleoside/S-methyl-5'-thioadenosine phosphorylase / adenosine deaminase: D7316_00279.
* Xanthine => Xanthosine 5'-phosphate. Xanthosine 5'-phosphate + Diphosphate <=> Xanthine + 5-Phospho-alpha-D-ribose 1-diphosphate (R02142, EC 2.4.2.8). Catalysed by hypoxanthine phosphoribosyltransferase: hpt.
* Xanthosine 5'-phosphate => Xanthosine. Xanthosine 5'-phosphate + H2O <=> Xanthosine + Orthophosphate (R02719, EC 3.1.3.5). Catalysed by 5'-nucleotidase: nagD_2.
* Xanthosine => Xanthine. Xanthosine + H2O <=> Xanthine + D-Ribose (R02143, EC 3.2.2.1). Catalysed by purine nucleosidase: rihA.
* Xanthosine <=> Xanthine. Xanthosine + Orthophosphate <=> Xanthine + alpha-D-Ribose 1-phosphate (R02297, EC 2.4.2.1). Catalysed by purine-nucleoside phosphorylase: punA.
* (S)-Allantoin <=> (R)(-)-Allantoin (R03925, EC 5.1.99.3). Catalysed by allantoin racemase: D7316_04609, D7316_04937.
* Urea => HCO3- + Ammonia. Urea + 2 H2O <=> HCO3- + 2 Ammonia (R13420, EC 3.5.1.5). Catalysed by urease subunit alpha: ureC (D7316_01237); urease subunit beta: ureB1 (D7316_01238); urease subunit gamma: ureA (D7316_01239).
* ADP => P1,P4-Bis(5'-adenosyl)tetraphosphate. ADP + ATP <=> Orthophosphate + P1,P4-Bis(5'-adenosyl)tetraphosphate (R00126, EC 2.7.7.53). Catalysed by ATP adenylyltransferase: D7316_00813.
* ATP => AMP. ATP + H2O <=> AMP + Diphosphate (R00087, EC 3.6.1.9). Catalysed by nucleoside triphosphate diphosphatase: mazG (D7316_01688).
* ATP => 3',5'-Cyclic AMP. ATP <=> 3',5'-Cyclic AMP + Diphosphate (R00089, EC 4.6.1.1). Catalysed by adenylate cyclase: D7316_01031, cyaB_1 (D7316_02221), D7316_02990, cyaA (D7316_04066).
* 3',5'-Cyclic AMP => AMP. 3',5'-Cyclic AMP + H2O <=> AMP (R00191, EC 3.1.4.53). Catalysed by 3',5'-cyclic-AMP phosphodiesterase: cpdA_1 (D7316_03017), cpdA_3 (D7316_04768).
* GMP => IMP. IMP + Ammonia + NADP+ <=> GMP + NADPH + H+ (R01134, EC 1.7.1.7). Catalysed by GMP reductase: guaB1 (D7316_01245).
* Guanosine => Guanine. Guanosine + H2O <=> Guanine + D-Ribose (R01677, EC 3.2.2.1). Catalysed by purine nucleosidase: rihA.
* Guanine => GMP. GMP + Diphosphate <=> Guanine + 5-Phospho-alpha-D-ribose 1-diphosphate (R01229, EC 2.4.2.8). Catalysed by hypoxanthine phosphoribosyltransferase: hpt.
* dGTP => dGMP. dGTP + H2O <=> dGMP + Diphosphate (R01855, EC 3.6.1.-). Catalysed by XTP/dITP diphosphohydrolase: D7316_00481.
* dGMP <=> Deoxyguanosine. dGMP + H2O <=> Deoxyguanosine + Orthophosphate (R01968, EC 3.1.3.5). Catalysed by 5'-nucleotidase: nagD_2.
* dGMP <=> dGDP. ATP + dGMP <=> ADP + dGDP (R02090, EC 2.7.4.8). Catalysed by guanylate kinase: gmk.
* N6-Succino-2-amino-2'-deoxyadenylate => dZMP. N6-Succino-2-amino-2'-deoxyadenylate <=> dZMP + Fumarate (R12851, EC 4.3.2.2). Catalysed by adenylosuccinate lyase: purB.
* dZMP => dZDP. dZMP + ATP <=> dZDP + ADP (R12852, EC 2.7.4.8). Catalysed by guanylate kinase: gmk.
* dZDP => dZTP. dZDP + ATP <=> dZTP + ADP (R12853, EC 2.7.4.6). Catalysed by nucleoside-diphosphate kinase: ndkA.
* Deoxyguanosine <=> Guanine. Deoxyguanosine + Orthophosphate <=> Guanine + 2-Deoxy-D-ribose 1-phosphate (R01969, EC 2.4.2.1). Catalysed by purine-nucleoside phosphorylase: punA.
* dGTP => Deoxyguanosine. dGTP + H2O <=> Deoxyguanosine + Triphosphate (R01856, EC 3.1.5.1). Catalysed by dGTPase: dgt (D7316_00128).
* GTP => GMP. GTP + H2O <=> GMP + Diphosphate (R00426, EC 3.6.1.9). Catalysed by nucleoside triphosphate diphosphatase: mazG.
* GTP => Guanosine 3'-diphosphate 5'-triphosphate. ATP + GTP <=> AMP + Guanosine 3'-diphosphate 5'-triphosphate (R00429, EC 2.7.6.5). Catalysed by GTP diphosphokinase / guanosine-3',5'-bis(diphosphate) 3'-diphosphatase: relA (D7316_00833).
* Guanosine 3'-diphosphate 5'-triphosphate <=> Guanosine 3',5'-bis(diphosphate). Guanosine 3'-diphosphate 5'-triphosphate + H2O <=> Guanosine 3',5'-bis(diphosphate) + Orthophosphate (R03409, EC 3.6.1.11, 3.6.1.40). Catalysed by exopolyphosphatase / guanosine-5'-triphosphate,3'-diphosphate pyrophosphatase: gppA_1 (D7316_01680), gppA_2 (D7316_04585).
* Guanosine 3',5'-bis(diphosphate) <=> GDP. Guanosine 3',5'-bis(diphosphate) + H2O <=> GDP + Diphosphate (R00336, EC 3.1.7.2). Catalysed by GTP diphosphokinase / guanosine-3',5'-bis(diphosphate) 3'-diphosphatase: relA.
* GTP => 3',5'-Cyclic GMP. GTP <=> 3',5'-Cyclic GMP + Diphosphate (R00434, EC 4.6.1.1). Catalysed by adenylate cyclase: D7316_01031, cyaB_1, D7316_02990, cyaA.
* IDP <=> ITP. ATP + IDP <=> ADP + ITP (R00722, EC 2.7.4.6). Catalysed by nucleoside-diphosphate kinase: ndkA.
* ITP => IMP. ITP + H2O <=> IMP + Diphosphate (R00720, EC 3.6.1.66). Catalysed by XTP/dITP diphosphohydrolase: D7316_00481; nucleoside triphosphate diphosphatase: mazG.
* alpha-D-Ribose 1-phosphate <=> D-Ribose 5-phosphate (R01057, EC 5.4.2.2). Catalysed by phosphoglucomutase: pgm (D7316_05252).
* XTP => Xanthosine 5'-phosphate. XTP + H2O <=> Xanthosine 5'-phosphate + Diphosphate (R02720, EC 3.6.1.66). Catalysed by XTP/dITP diphosphohydrolase: D7316_00481.
* dIDP <=> dITP. ATP + dIDP <=> ADP + dITP (R03530, EC 2.7.4.6). Catalysed by nucleoside-diphosphate kinase: ndkA.
* dITP => 2'-Deoxyinosine 5'-phosphate. dITP + H2O <=> 2'-Deoxyinosine 5'-phosphate + Diphosphate (R03531, EC 3.6.1.66). Catalysed by XTP/dITP diphosphohydrolase: D7316_00481.
* Sulfate => Adenylyl sulfate. ATP + Sulfate <=> Diphosphate + Adenylyl sulfate (R00529, EC 2.7.7.4). Catalysed by bifunctional enzyme CysN/CysC: cysNC_2 (D7316_02436), cysNC_3 (D7316_03683); sulfate adenylyltransferase subunit 1: cysNC_1 (D7316_00104); sulfate adenylyltransferase subunit 2: cysD_1 (D7316_00105), cysD_2 (D7316_02437), cysD_3 (D7316_03682).
* Adenylyl sulfate => 3'-Phosphoadenylyl sulfate. ATP + Adenylyl sulfate <=> ADP + 3'-Phosphoadenylyl sulfate (R00509, EC 2.7.1.25). Catalysed by bifunctional enzyme CysN/CysC: cysNC_2, cysNC_3.
* Adenylyl sulfate => P1,P4-Bis(5'-adenosyl)tetraphosphate. Adenylyl sulfate + ATP <=> Sulfate + P1,P4-Bis(5'-adenosyl)tetraphosphate (R01618, EC 2.7.7.53). Catalysed by ATP adenylyltransferase: D7316_00813.

Name of this pathway: Purine metabolism - Gordonia insulae
KEGG pathway gom00230
Class: Metabolism > Nucleotide metabolism

Modules complete in this genome:
* De novo purine biosynthesis, PRPP + glutamine => IMP (M00048)
* Adenine ribonucleotide biosynthesis, IMP => ADP,ATP (M00049)
* Guanine ribonucleotide biosynthesis, IMP => GDP,GTP (M00050)
* Deoxyribonucleotide biosynthesis, ADP/GDP/CDP/UDP => dATP/dGTP/dCTP/dUTP (M00053)
* PRPP biosynthesis, ribose-5P => PRPP (M00005)
* Purine degradation, xanthine => urea (M00546)
* Guanine ribonucleotide degradation, GMP => Urate (M00959)
* Adenine ribonucleotide degradation, AMP => Urate (M00958)
